L-serine biosynthesis in Vibrio eleionomae

Class: Amino-acid biosynthesis. Proteins placed by automatic annotation (unreviewed entries).

Sub-pathway: L-serine from 3-phospho-D-glycerate
Step 1 of 3: phosphoglycerate dehydrogenase (EC 1.1.1.95); 2-oxoglutarate reductase (EC 1.1.1.399). Genes: serA (F9817_04615, A0A7X4LIX2)
  (2R)-3-phosphoglycerate + NAD(+) = 3-phosphooxypyruvate + NADH + H(+) [RHEA:12641]
  (R)-2-hydroxyglutarate + NAD(+) = 2-oxoglutarate + NADH + H(+) [RHEA:49612]
Step 2 of 3: phosphoserine transaminase (EC 2.6.1.52). Genes: serC (F9817_21655, A0A7X4LPV2)
  O-phospho-L-serine + 2-oxoglutarate = 3-phosphooxypyruvate + L-glutamate [RHEA:14329]
  4-(phosphooxy)-L-threonine + 2-oxoglutarate = (R)-3-hydroxy-2-oxo-4-phosphooxybutanoate + L-glutamate [RHEA:16573]
Step 3 of 3: phosphoserine phosphatase (EC 3.1.3.3). Genes: F9817_00785 (A0A7X4LGZ0)
  O-phospho-D-serine + H2O = D-serine + phosphate [RHEA:24873]
  O-phospho-L-serine + H2O = L-serine + phosphate [RHEA:21208]
